Organism: Erigeron canadensis
Source: MapMan bin assignment (PLAZA 5.0)

Genes assigned to this bin (1):
- ECA240G0933

MapMan bin: Cellular respiration > oxidative phosphorylation > NADH dehydrogenase complex > non-core modules > alpha subcomplex > component NDUFA8
Identifier: 2.4.1.4.1.7
Parent bin: Cellular respiration > oxidative phosphorylation > NADH dehydrogenase complex > non-core modules > alpha subcomplex
